EMBL GEMs Luteimonas abyssi XH031: Glycolysis / Gluconeogenesis
Organism: Luteimonas abyssi XH031
16 reactions and 21 genes.
The model file names no subsystems; reactions are grouped by the subsystem or pathway that their identifiers have in BiGG, VMH, KEGG or MetaCyc, so a group may be only a fragment of its pathway.

1. Alcohol dehydrogenase (ethanol, NADP), EC 1.1.1.1, 1.1.1.184, 1.1.1.2
   Ethanol + NADP+ ⇌ Acetaldehyde + H+ + NADPH  (cytosol)
   Genes: WP_058835569.1

2. Enolase, EC 4.2.1.11
   D-Glycerate 2-phosphate ⇌ H2O + Phosphoenolpyruvate  (cytosol)
   Genes: WP_058834200.1

3. Pyruvate kinase, EC 2.7.1.40
   ADP + H+ + Phosphoenolpyruvate → ATP + Pyruvate  (cytosol)
   Genes: WP_058834006.1 or WP_058835183.1

4. Pyruvate dehydrogenase, EC 2.3.1.12
   CoA + NAD+ + Pyruvate → Acetyl-CoA + CO2 + NADH  (cytosol)
   Genes: (WP_058833567.1 and WP_058833659.1 and WP_058833660.1) or (WP_058833567.1 and WP_058833659.1 and WP_058834767.1)

5. Phosphoenolpyruvate synthase, EC 2.7.9.2
   ATP + H2O + Pyruvate → AMP + 2 H+ + Phosphoenolpyruvate + Phosphate  (cytosol)
   Genes: WP_058834597.1

6. Fructose-bisphosphate aldolase, EC 4.1.2.13
   D-Fructose 1,6-bisphosphate ⇌ Dihydroxyacetone phosphate + Glyceraldehyde 3-phosphate  (cytosol)
   Genes: WP_058836663.1

7. Triose-phosphate isomerase, EC 5.3.1.1
   Dihydroxyacetone phosphate ⇌ Glyceraldehyde 3-phosphate  (cytosol)
   Genes: WP_058834946.1

8. Glyceraldehyde-3-phosphate dehydrogenase, EC 1.2.1.59
   Glyceraldehyde 3-phosphate + NAD+ + Phosphate ⇌ 3-Phospho-D-glyceroyl phosphate + H+ + NADH  (cytosol)
   Genes: WP_058834003.1

9. Phosphoglycerate kinase, EC 2.7.2.3
   3-Phospho-D-glycerate + ATP ⇌ 3-Phospho-D-glyceroyl phosphate + ADP  (cytosol)
   Genes: WP_058834004.1

10. Fructose-bisphosphatase, EC 3.1.3.11
   D-Fructose 1,6-bisphosphate + H2O → D-Fructose 6-phosphate + Phosphate  (cytosol)
   Genes: WP_058836076.1

11. Glucose-6-phosphate isomerase, EC 5.3.1.9
   D-Glucose 6-phosphate ⇌ D-Fructose 6-phosphate  (cytosol)
   Genes: WP_058834986.1

12. Hexokinase (D-glucose:ATP), EC 2.7.1.2
   ATP + D-Glucose → ADP + D-Glucose 6-phosphate + H+  (cytosol)
   Genes: WP_082672810.1

13. Phosphoglycerate mutase, EC 5.4.2.12
   D-Glycerate 2-phosphate ⇌ 3-Phospho-D-glycerate  (cytosol)
   Genes: WP_058835336.1 or WP_058836218.1 or WP_058836241.1

14. Glycogen phosphorylase
   Glycogen + Phosphate → D-Glucose 1-phosphate  (cytosol)

15. Glucose-1-phosphate adenylyltransferase, EC 2.7.7.27
   ATP + D-Glucose 1-phosphate + H+ → ADPglucose + Diphosphate  (cytosol)
   Genes: WP_058834568.1

16. Glycogen synthase (ADPGlc), EC 2.4.1.21
   ADPglucose → ADP + Glycogen + H+  (cytosol)
   Genes: WP_058835804.1

Genes: WP_058835569.1, WP_058834200.1, WP_058836663.1, WP_058836076.1, WP_058834003.1, WP_058835804.1, WP_058834568.1, WP_082672810.1, WP_058833567.1, WP_058833659.1, WP_058833660.1, WP_058834767.1, WP_058834986.1, WP_058834004.1, WP_058835336.1, WP_058836218.1, WP_058836241.1, WP_058834597.1, WP_058834006.1, WP_058835183.1, WP_058834946.1